Pentose phosphate pathway in Secundilactobacillus odoratitofui DSM 19909 = JCM 15043

Class: Carbohydrate degradation. Proteins placed by automatic annotation (unreviewed entries).

Sub-pathway: D-ribose 5-phosphate from D-ribulose 5-phosphate (non-oxidative stage)
Step 1 of 1: ribose-5-phosphate isomerase (EC 5.3.1.6). Genes: rpiA (FD04_GL000395, A0A0R1LS63)
  aldehydo-D-ribose 5-phosphate = D-ribulose 5-phosphate [RHEA:14657]

Sub-pathway: D-ribulose 5-phosphate from D-glucose 6-phosphate (oxidative stage)
Step 1 of 3: glucose-6-phosphate dehydrogenase (NADP(+)) (EC 1.1.1.49); glucose-6-phosphate dehydrogenase [NAD(P)(+)] (EC 1.1.1.363). Genes: zwf (FD04_GL000669, A0A0R1LSW2)
  D-glucose 6-phosphate + NADP(+) = 6-phospho-D-glucono-1,5-lactone + NADPH + H(+) [RHEA:15841]
Step 3 of 3: phosphogluconate dehydrogenase (NADP(+)-dependent, decarboxylating) (EC 1.1.1.44). Genes: FD04_GL000670 (A0A0R1LTD9)
  6-phospho-D-gluconate + NADP(+) = D-ribulose 5-phosphate + CO2 + NADPH [RHEA:10116]
